Hydrogen sulfide biosynthesis in Glycine max

Class: Sulfur metabolism. Proteins placed by automatic annotation (unreviewed entries).

Sub-pathway: sulfite from sulfate
Step 2 of 3: adenylyl-sulfate kinase (EC 2.7.1.25). Genes: C6T0I6, C6T9C7, C6TK01, C6TL96, LOC100777457 (I1K2D7), LOC100794000 (I1ML17), LOC100500116 (I1MVL6), LOC100793200 (I1N888)
  adenosine 5'-phosphosulfate + ATP = 3'-phosphoadenylyl sulfate + ADP + H(+) [RHEA:24152]

Not placed at a step:
Other members. Genes: LOC100786331 (A0A2K7I734)
